Ligand: Pag.B05G001967.1.v3.1
Organism: Populus alba x Populus glandulosa

Receptors in cell-cell communication lists:
1. Pag.B04G001460.1.v3.1: listed by PlantPhoneDB; from orthologs